Arginine biosynthesis in Thermodesulfomicrobium WS

Genome GCF_027925145.1 (Thermodesulfobacteriota); 11 of 12 orthologous groups present.

- ArgA, N-acetylglutamate synthase (COG1246; EC 2.3.1.1): QMF81_RS07520 (WP_281750155.1, 154 aa)
  L-glutamate + acetyl-CoA = N-acetyl-L-glutamate + CoA + H(+)
- ArgJ, Glutamate N-acetyltransferase (ornithine transacetylase) (COG1364; EC 2.3.1.1;EC 2.3.1.35): QMF81_RS02195 (WP_281752907.1, 392 aa)
  L-glutamate + acetyl-CoA = N-acetyl-L-glutamate + CoA + H(+); N(2)-acetyl-L-ornithine + L-glutamate = N-acetyl-L-glutamate + L-ornithine
- ArgB, N-acetylglutamate kinase (COG0548; EC 2.7.2.8): QMF81_RS09125 (WP_281750496.1, 295 aa)
  N-acetyl-L-glutamate + ATP = N-acetyl-L-glutamyl 5-phosphate + ADP
- ArgC, N-acetyl-gamma-glutamylphosphate reductase (COG0002; EC 1.2.1.38): QMF81_RS01780 (WP_281751460.1, 350 aa)
  N-acetyl-L-glutamate 5-semialdehyde + phosphate + NADP(+) = N-acetyl-L-glutamyl 5-phosphate + NADPH + H(+)
- ArgD, Acetylornithine aminotransferase (COG4992; EC 2.6.1.11;EC 2.6.1.17): QMF81_RS04660 (WP_281752929.1, 400 aa)
  N(2)-acetyl-L-ornithine + 2-oxoglutarate = N-acetyl-L-glutamate 5-semialdehyde + L-glutamate; N-succinyl-(2S,6S)-2,6-diaminopimelate + 2-oxoglutarate = (S)-2-succinylamino-6-oxoheptanedioate + L-glutamate
- ArgE, Acetylornithine deacetylase (COG0624; EC 3.5.1.16): QMF81_RS05745 (WP_281749775.1, 407 aa)
  N(2)-acetyl-L-ornithine + H2O = L-ornithine + acetate
- CarA, Carbamoylphosphate synthase small subunit (COG0505; EC 6.3.5.5): QMF81_RS08775 (WP_281750427.1, 377 aa)
  hydrogencarbonate + L-glutamine + 2 ATP + H2O = carbamoyl phosphate + L-glutamate + 2 ADP + phosphate + 2 H(+)
- CarB, Carbamoylphosphate synthase large subunit (COG0458; EC 6.3.5.5): QMF81_RS09645 (WP_281752965.1, 1079 aa)
  hydrogencarbonate + L-glutamine + 2 ATP + H2O = carbamoyl phosphate + L-glutamate + 2 ADP + phosphate + 2 H(+)
- ArgF, Ornithine carbamoyltransferase (COG0078; EC 2.1.3.3): QMF81_RS08955 (WP_281750462.1, 305 aa)
  carbamoyl phosphate + L-ornithine = L-citrulline + phosphate + H(+)
- ArgG, Argininosuccinate synthase (COG0137; EC 6.3.4.5): QMF81_RS08950 (WP_281750461.1, 401 aa)
  L-citrulline + L-aspartate + ATP = 2-(N(omega)-L-arginino)succinate + AMP + diphosphate + H(+)
- ArgH, Argininosuccinate lyase (COG0165; EC 4.3.2.1): QMF81_RS08945 (WP_281750460.1, 469 aa)
  2-(N(omega)-L-arginino)succinate = fumarate + L-arginine
Not found in this genome: ArgD (COG0160)
